Organism: Mycoplasmopsis glycophila. Proteins placed by automatic annotation (unreviewed entries).

Sub-pathway: acetyl-CoA from acetate
Step 1 of 2: acetate kinase (EC 2.7.2.1). Genes: MCYN0802 (NCTC10194_00122, A0A449AUF4)
  acetate + ATP = acetyl phosphate + ADP [RHEA:11352]

Pathway: acetyl-CoA biosynthesis (metabolic intermediate biosynthesis) in Mycoplasmopsis glycophila.
